ZNF568: predicted functional interactions
Reactome functional interaction network. Organism: Homo sapiens.

ZNF568 has a predicted functional interaction (classifier score) with CBX3 (0.91), INSM2 (0.89), SNAI3 (0.89), SP6 (0.89), ZBTB49 (0.89), ZFP14 (0.91), ZFP28 (0.90), ZFP3 (0.89), ZIM3 (0.89), ZNF100 (0.89), ZNF140 (0.88), ZNF154 (0.89), ZNF17 (0.89), ZNF181 (0.90), ZNF182 (0.89), ZNF2 (0.89), ZNF225 (0.90), ZNF227 (0.90), ZNF25 (0.89), ZNF250 (0.89), ZNF256 (0.89), ZNF28 (0.89), ZNF33B (0.89), ZNF345 (0.88), ZNF347 (0.90), ZNF354C (0.89), ZNF362 (0.89), ZNF382 (0.89), ZNF383 (0.89), ZNF396 (0.89), ZNF416 (0.89), ZNF420 (0.90), ZNF43 (0.89), ZNF436 (0.89), ZNF461 (0.88), ZNF483 (0.89), ZNF485 (0.89), ZNF486 (0.89), ZNF490 (0.89), ZNF491 (0.89), ZNF497 (0.89), ZNF514 (0.89), ZNF529 (0.88), ZNF534 (0.89), ZNF544 (0.89), ZNF547 (0.89), ZNF554 (0.89), ZNF557 (0.89), ZNF570 (0.95), ZNF571 (0.88), ZNF575 (0.89), ZNF582 (0.88), ZNF583 (0.88), ZNF584 (0.89), ZNF585A (0.90), ZNF585B (0.91), ZNF615 (0.92), ZNF621 (0.89), ZNF626 (0.91), ZNF630 (0.89), ZNF641 (0.89), ZNF653 (0.89), ZNF677 (0.90), ZNF683 (0.89), ZNF701 (0.91), ZNF708 (0.90), ZNF713 (0.89), ZNF726 (0.89), ZNF76 (0.89), ZNF766 (0.88), ZNF770 (0.89), ZNF777 (0.89), ZNF786 (0.89), ZNF790 (0.90), ZNF793 (0.89), ZNF808 (0.90), ZNF829 (0.92), ZNF90 (0.89), ZNF93 (0.91), ZSCAN20 (0.89), ZSCAN25 (0.89), ZSCAN4 (0.89).